# Carotenoid biosynthesis - Lacinutrix venerupis
KEGG pathway lvn00906
Organism: Lacinutrix venerupis (Prokaryotes > Bacteria > Bacteroidota > Lacinutrix)
The steps and any description are KEGG's general ones. This genome's genes are matched to them by orthology.
Class: Metabolism > Metabolism of terpenoids and polyketides

[Lycopene biosynthesis, geranylgeranyl-PP => lycopene (module M00097, complete in this genome)]
1. Geranylgeranyl diphosphate => Prephytoene diphosphate. 2 Geranylgeranyl diphosphate <=> Diphosphate + Prephytoene diphosphate (R02065, EC 2.5.1.32). Catalysed by 15-cis-phytoene synthase: BWR22_09835.
2. Prephytoene diphosphate => 15-cis-Phytoene. Prephytoene diphosphate <=> Diphosphate + 15-cis-Phytoene (R04218, EC 2.5.1.32). Catalysed by 15-cis-phytoene synthase: BWR22_09835.
3. 15-cis-Phytoene => 15,9'-dicis-Phytofluene. Reaction R09653. No gene is listed for this step.
4. 15,9'-dicis-Phytofluene => 9,15,9'-tricis-zeta-Carotene. Reaction R09654. No gene is listed for this step.
5. 9,15,9'-tricis-zeta-Carotene => 9,9'-dicis-zeta-Carotene. Reaction R09655. No gene is listed for this step.
6. 9,9'-dicis-zeta-Carotene => 7,9,9'-tricis-Neurosporene. Reaction R09656. No gene is listed for this step.
7. 7,9,9'-tricis-Neurosporene => 7,9,7',9'-tetracis-Lycopene. Reaction R09658. No gene is listed for this step.
8. 7,9,7',9'-tetracis-Lycopene => Lycopene. Reaction R07512. No gene is listed for this step.
9. From the product of step 2: 15-cis-Phytoene => all-trans-Phytofluene. 15-cis-Phytoene + Acceptor <=> all-trans-Phytofluene + Reduced acceptor (R09692, EC 1.3.99.28, 1.3.99.29, 1.3.99.31). Catalysed by phytoene desaturase: BWR22_09830.
10. all-trans-Phytofluene => all-trans-zeta-Carotene. all-trans-Phytofluene + Acceptor <=> all-trans-zeta-Carotene + Reduced acceptor (R04787, EC 1.3.99.28, 1.3.99.29, 1.3.99.31). Catalysed by phytoene desaturase: BWR22_09830.
11. all-trans-zeta-Carotene => all-trans-Neurosporene. all-trans-zeta-Carotene + Reduced acceptor + Oxygen <=> all-trans-Neurosporene + 2 H2O + Acceptor (R04798, EC 1.3.99.26, 1.3.99.28, 1.3.99.31). Catalysed by phytoene desaturase: BWR22_09830.
12. all-trans-Neurosporene => Lycopene. all-trans-Neurosporene + Reduced acceptor + Oxygen <=> Lycopene + Acceptor + 2 H2O (R04800, EC 1.3.99.26, 1.3.99.31). Catalysed by phytoene desaturase: BWR22_09830.

[Zeaxanthin biosynthesis, lycopene => beta-carotene => zeaxanthin (module M01045, complete in this genome)]
1. Lycopene <=> gamma-Carotene (R05341, EC 5.5.1.19). Catalysed by lycopene beta-cyclase: BWR22_09845.
2. gamma-Carotene <=> beta-Carotene (R03824, EC 5.5.1.19). Catalysed by lycopene beta-cyclase: BWR22_09845.
3. beta-Carotene => beta-Cryptoxanthin. beta-Carotene + 2 Reduced ferredoxin + H+ + Oxygen <=> beta-Cryptoxanthin + 2 Oxidized ferredoxin + H2O (R07558, EC 1.14.15.24). Catalysed by beta-carotene 3-hydroxylase: BWR22_09840.
4. beta-Cryptoxanthin => Zeaxanthin. beta-Cryptoxanthin + 2 Reduced ferredoxin + H+ + Oxygen <=> Zeaxanthin + 2 Oxidized ferredoxin + H2O (R07559, EC 1.14.15.24). Catalysed by beta-carotene 3-hydroxylase: BWR22_09840.

[Lutein biosynthesis, plants, lycopene => lutein (module M01040, partly present)]
1. Lycopene => delta-Carotene. Reaction R06963. No gene is listed for this step.
2. delta-Carotene <=> alpha-Carotene (R06962, EC 5.5.1.19). Catalysed by lycopene beta-cyclase: BWR22_09845.
3. alpha-Carotene => Zeinoxanthin. alpha-Carotene + 2 Reduced ferredoxin + H+ + Oxygen <=> Zeinoxanthin + 2 Oxidized ferredoxin + H2O (R07530, EC 1.14.15.24). Catalysed by beta-carotene 3-hydroxylase: BWR22_09840.
4. Zeinoxanthin => Lutein. Reaction R07531. No gene is listed for this step.

[Further reactions]
- Canthaxanthin => Phoenicoxanthin. Canthaxanthin + 2 Reduced ferredoxin + H+ + Oxygen <=> Phoenicoxanthin + 2 Oxidized ferredoxin + H2O (R07568, EC 1.14.15.24). Catalysed by beta-carotene 3-hydroxylase: BWR22_09840.
- Phoenicoxanthin => Astaxanthin. Phoenicoxanthin + 2 Reduced ferredoxin + H+ + Oxygen <=> Astaxanthin + 2 Oxidized ferredoxin + H2O (R07572, EC 1.14.15.24). Catalysed by beta-carotene 3-hydroxylase: BWR22_09840.
- Prephytoene diphosphate => 15-cis-Phytoene. Prephytoene diphosphate <=> all-trans-Phytoene + Diphosphate (R07270, EC 2.5.1.32). Catalysed by 15-cis-phytoene synthase: BWR22_09835.
- all-trans-Neurosporene <=> beta-Zeacarotene (R04801, EC 5.5.1.19). Catalysed by lycopene beta-cyclase: BWR22_09845.
- beta-Zeacarotene <=> 7,8-Dihydro-beta-carotene (R07856, EC 5.5.1.19). Catalysed by lycopene beta-cyclase: BWR22_09845.
- alpha-Cryptoxanthin => Lutein. alpha-Cryptoxanthin + 2 Reduced ferredoxin + H+ + Oxygen <=> Lutein + 2 Oxidized ferredoxin + H2O (R07851, EC 1.14.15.24). Catalysed by beta-carotene 3-hydroxylase: BWR22_09840.
- Echinenone => 3'-Hydroxyechinenone. Echinenone + 2 Reduced ferredoxin + H+ + Oxygen <=> 3'-Hydroxyechinenone + 2 Oxidized ferredoxin + H2O (R07561, EC 1.14.15.24). Catalysed by beta-carotene 3-hydroxylase: BWR22_09840.
- 3'-Hydroxyechinenone => Adonixanthin. 3'-Hydroxyechinenone + 2 Reduced ferredoxin + H+ + Oxygen <=> Adonixanthin + 2 Oxidized ferredoxin + H2O (R07569, EC 1.14.15.24). Catalysed by beta-carotene 3-hydroxylase: BWR22_09840.
- Echinenone => 3-Hydroxyechinenone. Echinenone + 2 Reduced ferredoxin + H+ + Oxygen <=> 3-Hydroxyechinenone + 2 Oxidized ferredoxin + H2O (R07562, EC 1.14.15.24). Catalysed by beta-carotene 3-hydroxylase: BWR22_09840.
- 3-Hydroxyechinenone => Adonixanthin. 3-Hydroxyechinenone + 2 Reduced ferredoxin + H+ + Oxygen <=> Adonixanthin + 2 Oxidized ferredoxin + H2O (R07570, EC 1.14.15.24). Catalysed by beta-carotene 3-hydroxylase: BWR22_09840.

[Modules complete in this genome]
- Lycopene biosynthesis, geranylgeranyl-PP => lycopene (M00097)
- Zeaxanthin biosynthesis, lycopene => beta-carotene => zeaxanthin (M01045)
